Organism: Dryoscopus gambensis. Proteins placed by automatic annotation (unreviewed entries).

Member: thymidylate synthase (EC 2.1.1.45). Genes: Tyms (DRYGAM_R11654, A0A851EFG7)
  dUMP + (6R)-5,10-methylene-5,6,7,8-tetrahydrofolate = 7,8-dihydrofolate + dTMP [RHEA:12104]

Pathway: dTTP biosynthesis (pyrimidine metabolism) in Dryoscopus gambensis.
